AGORA2 Lachnospiraceae nov ERR2221181: Valine, leucine, and isoleucine metabolism
Organism: Lachnospiraceae nov ERR2221181
24 reactions and 18 genes.
Reactions are grouped by the subsystem they have in other AGORA2 strains.

- (R)-2,3-Dihydroxy-3-methylpentanoate + NADP+ <=> (R)-3-Hydroxy-3-methyl-2-oxopentanoate + H+ + NADPH in the cytoplasm. (R)-2,3-Dihydroxy-3-methylpentanoate:NADP+ oxidoreductase (EC 1.1.1.86), encoded by ERR2221181.contigs.RAST.CDS.1915. MetaNetX MNXR83171.
- (S)-2-Aceto-2-hydroxybutanoate <=> (R)-3-Hydroxy-3-methyl-2-oxopentanoate in the cytoplasm. (S)-2-Aceto-2-hydroxybutanoate isomerase (EC 1.1.1.86, 5.4.99.3), encoded by ERR2221181.contigs.RAST.CDS.1915. MetaNetX MNXR76597.
- 2 isobutyryl-CoA(4-) + O2 => 2 2-Methylprop-2-enoyl-CoA + 2 H2O in the cytoplasm. acyl-CoA dehydrogenase (Isobutiryl-CoA) (EC 1.3.8.1), encoded by ERR2221181.contigs.RAST.CDS.106 or ERR2221181.contigs.RAST.CDS.2651. MetaNetX MNXR428.
- (R)-2,3-Dihydroxy-3-methylbutanoate => 3-methyl-2-oxobutanoate + H2O in the cytoplasm. dihydroxy-acid dehydratase (2,3-dihydroxy-3-methylbutanoate) (EC 4.2.1.9), encoded by ERR2221181.contigs.RAST.CDS.2781. MetaNetX MNXR68691.
- 3-Carboxy-3-hydroxy-4-methylpentanoate + CoA + H+ <=> 3-methyl-2-oxobutanoate + Acetyl-CoA + H2O in the cytoplasm. 3-methyl-2-oxobutanoate synthase (EC 2.3.3.13, 4.1.3.12), encoded by ERR2221181.contigs.RAST.CDS.1493. MetaNetX MNXR3135.
- 2-Oxoglutarate + L-valine <=> 3-methyl-2-oxobutanoate + L-glutamate in the cytoplasm. Valine Transaminase (EC 2.6.1.42, 2.6.1.6), encoded by ERR2221181.contigs.RAST.CDS.1130. KEGG R01214; MetaNetX MNXR96230.
- 2-Oxoglutarate + L-isoleucine <=> 3-methyl-2-oxopentanoate + L-glutamate in the cytoplasm. Isoleucine Transaminase (EC 2.6.1.42), encoded by ERR2221181.contigs.RAST.CDS.1130. Rhea 24804; KEGG R02199; MetaNetX MNXR96228.
- 3-methyl-2-oxopentanoate + CoA + NAD+ => 2-methylbutanoyl-CoA(4-) + CO2 + NADH in the cytoplasm. 2-oxoisovalerate dehydrogenase (acylating; 3-methyl-2-oxopentanoate) (EC 1.2.1.25), no gene assigned. MetaNetX MNXR79602.
- 2 2-methylbutanoyl-CoA(4-) + O2 => 2 2-methylcrotonoyl-CoA(4-) + 2 H2O in the cytoplasm. (S)-2-methylbutanoyl-CoA:oxygen 2,3-oxidoreductase (EC 1.3.8.1), encoded by ERR2221181.contigs.RAST.CDS.2651 or ERR2221181.contigs.RAST.CDS.106. MetaNetX MNXR79601.
- 2-Oxoglutarate + L-leucine <=> 4-methyl-2-oxopentanoate + L-glutamate in the cytoplasm. Leucine Transaminase (EC 2.6.1.42, 2.6.1.6, 2.6.1.67), encoded by ERR2221181.contigs.RAST.CDS.1130. Rhea 18324; KEGG R01090; MetaNetX MNXR96229.
- 4-methyl-2-oxopentanoate + CoA + NAD+ <=> CO2 + Isovaleryl-CoA + NADH in the cytoplasm. 2-oxoisovalerate dehydrogenase (acylating; 4-methyl-2-oxopentaoate) (EC 1.2.1.25), no gene assigned. MetaNetX MNXR3955.
- (R)-2,3-Dihydroxy-3-methylpentanoate => 3-methyl-2-oxopentanoate + H2O in the cytoplasm. Dihydroxy-acid dehydratase (2,3-dihydroxy-3-methylpentanoate) (EC 4.2.1.9), encoded by ERR2221181.contigs.RAST.CDS.2781. MetaNetX MNXR79704.
- 3-hydroxy-2-methylpropanoate + NAD+ => 2-methyl-3-oxopropanoate + H+ + NADH in the cytoplasm. 3 hydroxyisobutyrate dehydrogenase (EC 1.1.1.31), encoded by ERR2221181.contigs.RAST.CDS.105. MetaNetX MNXR2960.
- 3-Carboxy-2-hydroxy-4-methylpentanoate + NAD+ <=> 3-Carboxy-4-methyl-2-oxopentanoate + H+ + NADH in the cytoplasm. 3-isopropylmalate dehydrogenase (EC 1.1.1.85), encoded by ERR2221181.contigs.RAST.CDS.2780. MetaNetX MNXR3132.
- 3-Carboxy-2-hydroxy-4-methylpentanoate <=> 2-Isopropylmaleate + H2O in the cytoplasm. 3-isopropylmalate dehydratase (EC 4.2.1.33), encoded by ERR2221181.contigs.RAST.CDS.1227 or ERR2221181.contigs.RAST.CDS.1229 or ERR2221181.contigs.RAST.CDS.1230 or ERR2221181.contigs.RAST.CDS.1228 or ((ERR2221181.contigs.RAST.CDS.1228 or ERR2221181.contigs.RAST.CDS.1230) and (ERR2221181.contigs.RAST.CDS.1229 or ERR2221181.contigs.RAST.CDS.1227)). MetaNetX MNXR3134.
- 2-Isopropylmaleate + H2O <=> 3-Carboxy-3-hydroxy-4-methylpentanoate in the cytoplasm. 2-isopropylmalate hydratase (EC 4.2.1.33), encoded by ERR2221181.contigs.RAST.CDS.1227 or ERR2221181.contigs.RAST.CDS.1229 or ERR2221181.contigs.RAST.CDS.1228 or ERR2221181.contigs.RAST.CDS.1230 or ((ERR2221181.contigs.RAST.CDS.1229 or ERR2221181.contigs.RAST.CDS.1227) and (ERR2221181.contigs.RAST.CDS.1230 or ERR2221181.contigs.RAST.CDS.1228)). MetaNetX MNXR3133.
- (R)-2,3-Dihydroxy-3-methylbutanoate + NADP+ <=> (S)-2-Acetolactate + H+ + NADPH in the cytoplasm. ketol-acid reductoisomerase (2,3-dihydroxy-3-methylbutanoate) (EC 1.1.1.86), encoded by ERR2221181.contigs.RAST.CDS.1915. MetaNetX MNXR69294.
- (S)-2-Acetolactate + Thiamine diphosphate <=> Hydroxy ethyl Thiamin diphosphate + Pyruvate in the cytoplasm. 2-Acetolactate pyruvate-lyase (carboxylating) (EC 2.2.1.6), encoded by (ERR2221181.contigs.RAST.CDS.2007 or ERR2221181.contigs.RAST.CDS.2782) and (ERR2221181.contigs.RAST.CDS.2008 or ERR2221181.contigs.RAST.CDS.1914). MetaNetX MNXR70454.
- 2-Oxobutanoate + Hydroxy ethyl Thiamin diphosphate <=> (S)-2-Aceto-2-hydroxybutanoate + Thiamine diphosphate in the cytoplasm. (S)-2-Aceto-2-hydroxybutanoate pyruvate-lyase (carboxylating) (EC 2.2.1.6), encoded by (ERR2221181.contigs.RAST.CDS.1914 or ERR2221181.contigs.RAST.CDS.2008) and (ERR2221181.contigs.RAST.CDS.2007 or ERR2221181.contigs.RAST.CDS.2782). MetaNetX MNXR79679.
- H+ + Pyruvate + Thiamine diphosphate => CO2 + Hydroxy ethyl Thiamin diphosphate in the cytoplasm. pyruvatethiamin diphosphate acetaldehydetransferase (EC 2.2.1.6), encoded by (ERR2221181.contigs.RAST.CDS.2008 or ERR2221181.contigs.RAST.CDS.1914) and (ERR2221181.contigs.RAST.CDS.2007 or ERR2221181.contigs.RAST.CDS.2782). MetaNetX MNXR73600.
- (S)-2-Acetolactate <=> 2-Oxo-3-hydroxyisovalerate in the cytoplasm. (S)-2-Acetolactate isomerase (EC 5.4.99.3, 1.1.1.86), encoded by ERR2221181.contigs.RAST.CDS.1915. MetaNetX MNXR74397.
- (R)-2,3-Dihydroxy-3-methylbutanoate + NADP+ <=> 2-Oxo-3-hydroxyisovalerate + H+ + NADPH in the cytoplasm. ketol-acid reductoisomerase (2,3-dihydroxy-3-methylbutanoate) (EC 1.1.1.86), encoded by ERR2221181.contigs.RAST.CDS.1915. MetaNetX MNXR74267.
- 2-methylacetoacetyl-CoA(4-) + CoA => Acetyl-CoA + Propanoyl-CoA in the cytoplasm. 2-Methylacetyl-CoA thiolase (EC 2.3.1.16), encoded by ERR2221181.contigs.RAST.CDS.103. MetaNetX MNXR342.
- CoA + NAD+ + Propanal => H+ + NADH + Propanoyl-CoA in the cytoplasm. methylmalonate-semialdehyde dehydrogenase (propanol) (EC 1.2.1.27), encoded by ERR2221181.contigs.RAST.CDS.1612. MetaNetX MNXR3606.

Genes: ERR2221181.contigs.RAST.CDS.1915, ERR2221181.contigs.RAST.CDS.1493, ERR2221181.contigs.RAST.CDS.1914, ERR2221181.contigs.RAST.CDS.2008, ERR2221181.contigs.RAST.CDS.2007, ERR2221181.contigs.RAST.CDS.2782, ERR2221181.contigs.RAST.CDS.2651, ERR2221181.contigs.RAST.CDS.106, ERR2221181.contigs.RAST.CDS.2781, ERR2221181.contigs.RAST.CDS.105, ERR2221181.contigs.RAST.CDS.1130, ERR2221181.contigs.RAST.CDS.2780, ERR2221181.contigs.RAST.CDS.1227, ERR2221181.contigs.RAST.CDS.1229, ERR2221181.contigs.RAST.CDS.1230, ERR2221181.contigs.RAST.CDS.1228, ERR2221181.contigs.RAST.CDS.103, ERR2221181.contigs.RAST.CDS.1612